One subsystem of Bipolaris_victoriae_FI3_GCF_000527765.1-O--70.93649516531909 (zoey-rw/soil_microbe_GEMs), a genome-scale metabolic model of Bipolaris victoriae FI3: 3 reactions and 2 genes.
The model file names no subsystems; reactions are grouped by the subsystem or pathway that their identifiers have in BiGG, VMH, KEGG or MetaCyc, so a group may be only a fragment of its pathway.

1. N-Ribosylnicotinamide:orthophosphate ribosyltransferase (2.4.2.1)
   hydrogenphosphate + N-ribosylnicotinamide <-> H+ + nicotinamide + alpha-D-ribose 1-phosphate(2-)  (cytosol)
   Genes: XP_014553754.1

2. Nicotinate D-ribonucleoside:orthophosphate ribosyltransferase (2.4.2.1)
   H+ + nicotinate + alpha-D-ribose 1-phosphate(2-) <-> D-ribosylnicotinate + hydrogenphosphate  (cytosol)
   Genes: XP_014553754.1

3. nicotinate D-ribonucleoside ribohydrolase (3.2.2.3)
   water + D-ribosylnicotinate <-> H+ + nicotinate + D-ribose  (cytosol)
   Genes: XP_014554832.1

Subsystem: Nicotinate and nicotinamide metabolism